Organism: Brassica napus
Source: MapMan bin assignment (PLAZA 5.0)

Genes assigned to this bin (4):
C06p32780, C06p49140, A07p29010, A07p40760

MapMan bin: Protein translocation > mitochondrion > inner mitochondrion membrane TIM22 insertion system > component Tim13
Identifier: 23.2.4.5
Parent bin: Protein translocation > mitochondrion > inner mitochondrion membrane TIM22 insertion system
